Organism: Avicennia marina
Source: MapMan bin assignment (PLAZA 5.0)

Genes assigned to this bin (6):
MSTRG.11760, MSTRG.6194, MSTRG.2604, MSTRG.2605, MSTRG.10729, MSTRG.3961

MapMan bin: Secondary metabolism > terpenoids > methylerythritol phosphate (MEP) pathway > 1-deoxy-D-xylulose 5-phosphate synthase (DXS)
Identifier: 9.1.2.2
Parent bin: Secondary metabolism > terpenoids > methylerythritol phosphate (MEP) pathway
